A KEGG organism pathway
Organism: Mycolicibacterium thermoresistibile (Prokaryotes > Bacteria > Actinomycetota > Mycolicibacterium)
The steps and any description are KEGG's general ones. This genome's genes are matched to them by orthology.

Reaction sequence 1
1) Decaprenol phosphate + UDP-N-acetyl-D-glucosamine => GlcNAc-pyrophosphoryldecaprenol. UDP-N-acetyl-D-glucosamine + Decaprenol phosphate <=> UMP + GlcNAc-pyrophosphoryldecaprenol (R12075, EC 2.7.8.35). Catalysed by UDP-GlcNAc:undecaprenyl-phosphate/decaprenyl-phosphate GlcNAc-1-phosphate transferase: wecA (4412656_03176).
2) GlcNAc-pyrophosphoryldecaprenol + dTDP-L-rhamnose => Rhamnosyl-N-acetyl-glucosaminyl-decaprenyl diphosphate. dTDP-L-rhamnose + GlcNAc-pyrophosphoryldecaprenol <=> dTDP + Rhamnosyl-N-acetyl-glucosaminyl-decaprenyl diphosphate (R12077, EC 2.4.1.289). Catalysed by N-acetylglucosaminyl-diphospho-decaprenol L-rhamnosyltransferase: wbbL (4412656_01183).
3) Rhamnosyl-N-acetyl-glucosaminyl-decaprenyl diphosphate + UDP-alpha-D-galactofuranose => Glycolipid 3. UDP-alpha-D-galactofuranose + Rhamnosyl-N-acetyl-glucosaminyl-decaprenyl diphosphate <=> UDP + Glycolipid 3 (R12078, EC 2.4.1.287). Catalysed by rhamnopyranosyl-N-acetylglucosaminyl-diphospho-decaprenol beta-1,3/1,4-galactofuranosyltransferase: glfT1 (4412656_04377).
4) Glycolipid 3 => Glycolipid 4. UDP-alpha-D-galactofuranose + Glycolipid 3 <=> UDP + Glycolipid 4 (R12079, EC 2.4.1.287). Catalysed by rhamnopyranosyl-N-acetylglucosaminyl-diphospho-decaprenol beta-1,3/1,4-galactofuranosyltransferase: glfT1.
5) Glycolipid 4 => Glycolipid 5. UDP-alpha-D-galactofuranose + Glycolipid 4 <=> UDP + Glycolipid 5 (R12080, EC 2.4.1.288). Catalysed by galactofuranosylgalactofuranosylrhamnosyl-N-acetylglucosaminyl-diphospho-decaprenol beta-1,5/1,6-galactofuranosyltransferase: glfT2 (4412656_04410).

Further reactions
- AGP + Trehalose monomycolate => mAGP. Trehalose monomycolate + AGP <=> alpha,alpha-Trehalose + mAGP (R13278, EC 2.3.1.-). Catalysed by diacylglycerol O-acyltransferase / trehalose O-mycolyltransferase / mycolyltransferase Ag85: fbpB (4412656_01363), fbpC_2 (4412656_02288), fbpC_3 (4412656_02315), fbpC_4 (4412656_03604), fbpC_5 (4412656_04405), fbpA_2 (4412656_04406).

Other genes on the map
- aftA (4412656_04394): Arabinofuranosyltransferase N terminal/Arabinofuranosyltransferase A C terminal [K13686; EC 2.4.2.46]
- 4412656_04407: transmembrane protein [K13687; EC 2.4.2.-]
- 4412656_02700: putative integral membrane protein [K16647; EC 2.4.2.47]
- embA (4412656_04396): integral membrane indolylacetylinositol arabinosyltransferase EmbA [K11385; EC 2.4.2.-]
- embC_2 (4412656_04397): cell wall arabinan synthesis protein [K11386; EC 2.4.2.-]
- 4412656_00251: F5/8 type C domain-containing protein [K16648; EC 2.4.2.-]
- msrR_1 (4412656_01181): cell envelope-related transcriptional attenuator [K27775]

Compounds on the reference map, across all species
Arabinogalactan; Decaprenol phosphate; dTDP-L-rhamnose; Crosslinked peptidoglycan; AGP; Mycobacterial trehalose monomycolate; Trehalose monomycolate; mAGP; UDP-N-acetyl-D-glucosamine; GlcNAc-pyrophosphoryldecaprenol; Rhamnosyl-N-acetyl-glucosaminyl-decaprenyl diphosphate; Glycolipid 3; Glycolipid 4; Glycolipid 5; C50-P-P-GlcNAc-Rha-linked galactan polymer; (Araf)1 (Galf)12 (GlcNAc)1 (LRha)1 (PP-C50)1; UDP-alpha-D-galactofuranose

This pathway is Arabinogalactan biosynthesis - Mycobacterium - Mycolicibacterium thermoresistibile.
KEGG pathway mthn00572
Class: Metabolism > Glycan biosynthesis and metabolism

Just like lipoarabinomannan (map00571), arabinogalactan (AG) is a major heteropolysaccharide found on the mycobacterium cell wall. AG consists of a linear galactan chain of galactofuranosyl (Galf) residues covalently connected to peptidoglycan (PG), with branches of three similar arabinan chains comprising arabinofuranosyl (Araf) residues. The non-reducing ends of arabinans are often covalently attached to the long fatty acids of mycolic acids. Thus, the covalently linked network of PG and mycolylated AG, termed the mycolyl-arabinogalactan-peptidoglycan (mAGP) complex, forms an exceptionally robust cell wall and provides a permeability barrier to antibiotics.

Modules complete in this genome
- Galactofuranan biosynthesis, decaprenyl phosphate + UDP-GlcNAc (+ dTDP-Rha/UDP-Galf) => GL-5 (M00888)

Related pathways
- Mycolic acid biosynthesis; Amino sugar and nucleotide sugar metabolism; Polyketide sugar unit biosynthesis; Peptidoglycan biosynthesis
